Organism: Mus musculus (translated from human by orthology)
Evidence: text mining, prediction, high-throughput screens or automatic expansion of pathway diagrams; not curated as such by hand

Text-mined or predicted regulation:
Transcription factors without a cited paper, each regulates transcription of [this gene product]: Ctcf, E2f1, Egr1, Esr1, Mitf, Tfap2c [PAZAR, DoRothEA confidence D]; E2f4 [ARACNe-GTEx, PAZAR, DoRothEA confidence D]; Elk4, Myc [ENCODE-proximal]; Glyr1 [ReMap, DoRothEA confidence D]

Target: Nsun2
Identifier: Q1HFZ0
Protein name: RNA cytosine C(5)-methyltransferase NSUN2